Organism: Jeotgalibacillus malaysiensis, genome GCF_000818095.1 (Bacilli); 1 of 1 orthologous groups of one pathway present.

- Eda, 2-keto-3-deoxy-6-phosphogluconate aldolase (COG0800; EC 4.1.2.14): JMA_RS14280 (WP_039811331.1, 221 aa)

Pathway or system: Entner-Doudoroff pathway.
